flavin biosynthesis II (archaea) in Pylaiella littoralis
Subsystem of phaeogem Pylaiella littoralis, a genome-scale metabolic model of Pylaiella littoralis. It holds 7 reactions and 13 genes.

reaction | equation | compartment | EC | gene rule | PMID
3,4-Dihydroxy-2-butanone 4-phosphate synthase | D-ribulose 5-phosphate -> H+ + formate + 1-deoxy-L-glycero-tetrulose 4-phosphate | cytosol | - | (P_littoralis_Contig77_13_2) or (P_littoralis_Contig352_37_2) or (P_littoralis_Contig17_193_1) or (P_littoralis_Contig8_184_4) or (P_littoralis_Contig13_170_1) | -
6,7-Dimethyl-8-(1-D-ribityl)lumazine:6,7-dimethyl-8-(1-D-ribityl) | 5-amino-6-(D-ribitylamino)uracil + 1-deoxy-L-glycero-tetrulose 4-phosphate -> H+ + 6,7-dimethyl-8-(1-D-ribityl)lumazine + phosphate + 2 H2O | cytosol | - | P_littoralis_Contig263_34_3 | -
6,7-Dimethyl-8-(1-D-ribityl)lumazine:6,7-dimethyl-8-(1-D-ribityl) | 2 6,7-dimethyl-8-(1-D-ribityl)lumazine + H+ -> 5-amino-6-(D-ribitylamino)uracil + riboflavin | cytosol | - | (P_littoralis_Contig526_34_4) or (P_littoralis_Contig263_34_3) | -
ATP:FMN adenylyltransferase | ATP + H+ + FMN <-> FAD + diphosphate | cytosol | - | (P_littoralis_Contig54_82_6) or (P_littoralis_Contig1_111_1) or (P_littoralis_Contig10_51_1) or (P_littoralis_Contig40_12_2) | -
2,5-diamino-6-ribosylamino-4(3H)-pyrimidinone 5'-phosphate reductase | NADH + H+ + 2,5-diamino-6-(5-phospho-D-ribosylamino)pyrimidin-4(3H)-one -> 2,5-diamino-6-(5-phospho-D-ribitylamino)pyrimidin-4(3H)-one + NAD+ | cytosol | - | P_littoralis_Contig17_193_1 | -
2,5-diamino-6-(5-phosphoribitylamino)pyrimidin-4(3H)-one deaminase | H+ + 2,5-diamino-6-(5-phospho-D-ribitylamino)pyrimidin-4(3H)-one + H2O -> 5-amino-6-(5-phospho-D-ribitylamino)uracil + ammonium | cytosol | - | (P_littoralis_Contig17_193_1) or (P_littoralis_Contig352_37_2) or (P_littoralis_Contig93_27_1) | -
pyrimidine phosphatase | 5-amino-6-(5-phospho-D-ribitylamino)uracil + H2O -> 5-amino-6-(D-ribitylamino)uracil + phosphate | cytosol | - | P_littoralis_Contig6_126_2 | -

Genes: P_littoralis_Contig77_13_2, P_littoralis_Contig352_37_2, P_littoralis_Contig17_193_1, P_littoralis_Contig8_184_4, P_littoralis_Contig13_170_1, P_littoralis_Contig54_82_6, P_littoralis_Contig1_111_1, P_littoralis_Contig10_51_1, P_littoralis_Contig40_12_2, P_littoralis_Contig263_34_3, P_littoralis_Contig526_34_4, P_littoralis_Contig6_126_2, P_littoralis_Contig93_27_1